7-cyano-7-deazaguanine biosynthesis in Leadbetterella byssophila DSM 17132

Class: Purine metabolism. Proteins placed by automatic annotation (unreviewed entries).

Member: 6-carboxytetrahydropterin synthase (EC 4.1.2.50). Genes: Lbys_1746 (E4RQ78), Lbys_0691 (E4RZB4)
  7,8-dihydroneopterin 3'-triphosphate + H2O = 6-carboxy-5,6,7,8-tetrahydropterin + triphosphate + acetaldehyde + 2 H(+) [RHEA:27966]
Member: 7-carboxy-7-deazaguanine synthase (EC 4.3.99.3). Genes: queE (Lbys_1123, E4RTI8)
  6-carboxy-5,6,7,8-tetrahydropterin + H(+) = 7-carboxy-7-carbaguanine + NH4(+) [RHEA:27974]
